# Arginine and proline metabolism - Heyndrickxia oleronia
KEGG pathway bou00330
Organism: Heyndrickxia oleronia (Prokaryotes > Bacteria > Bacilli > Heyndrickxia)
Projected from a reference pathway through KEGG orthologs, so not all of it need apply to this organism.
Class: Metabolism > Amino acid metabolism

## Polyamine biosynthesis, arginine => agmatine => putrescine => spermidine (module M00133, complete in this genome)
1. L-Arginine => Agmatine. L-Arginine <=> Agmatine + CO2 (R00566, EC 4.1.1.19). Catalysed by arginine decarboxylase: I5818_16570.
2. Agmatine => Putrescine. Agmatine + H2O <=> Putrescine + Urea (R01157, EC 3.5.3.11). Catalysed by agmatinase: speB (I5818_24685).
3. New starting compound: S-Adenosyl-L-methionine => S-Adenosylmethioninamine. S-Adenosyl-L-methionine + H+ <=> S-Adenosylmethioninamine + CO2 (R00178, EC 4.1.1.50). Catalysed by S-adenosylmethionine decarboxylase: speD (I5818_06830), I5818_08305.
4. S-Adenosylmethioninamine + Putrescine => Spermidine. S-Adenosylmethioninamine + Putrescine <=> 5'-Methylthioadenosine + Spermidine (R01920, EC 2.5.1.16). Catalysed by spermidine synthase: speE (I5818_24690).

## Proline metabolism (module M00972, complete in this genome)
1. L-Ornithine <=> L-Glutamate 5-semialdehyde. L-Ornithine + 2-Oxoglutarate <=> L-Glutamate 5-semialdehyde + L-Glutamate (R00667, EC 2.6.1.13). Catalysed by ornithine--oxo-acid transaminase: I5818_07380.
2. L-Glutamate 5-semialdehyde <=> (S)-1-Pyrroline-5-carboxylate. L-Glutamate 5-semialdehyde <=> (S)-1-Pyrroline-5-carboxylate + H2O (R03314). Non-enzymatic.
3. (S)-1-Pyrroline-5-carboxylate <=> L-Proline. L-Proline + NAD+ <=> (S)-1-Pyrroline-5-carboxylate + NADH + H+ (R01248, EC 1.5.1.2). Catalysed by pyrroline-5-carboxylate reductase: proC (I5818_09850), proC (I5818_12730). Alternatively: L-Proline + NADP+ <=> (S)-1-Pyrroline-5-carboxylate + NADPH + H+ (R01251, EC 1.5.1.2). Catalysed by pyrroline-5-carboxylate reductase: proC.
4. L-Proline => (S)-1-Pyrroline-5-carboxylate. L-Proline + Quinone <=> (S)-1-Pyrroline-5-carboxylate + Hydroquinone (R01253, EC 1.5.5.2). Catalysed by proline dehydrogenase: I5818_22960.

## Further reactions
N4-Acetylaminobutanal => 4-Acetamidobutanoate. N4-Acetylaminobutanal + NAD+ + H2O <=> 4-Acetamidobutanoate + NADH + H+ (R05050, EC 1.2.1.3). Catalysed by aldehyde dehydrogenase (NAD+): I5818_11200, I5818_12035, I5818_17975.
L-Glutamate 5-semialdehyde => L-Glutamate. L-Glutamate 5-semialdehyde + NADP+ + H2O <=> L-Glutamate + NADPH + H+ (R13148, EC 1.2.1.88). Catalysed by 1-pyrroline-5-carboxylate dehydrogenase: pruA (I5818_14190).
L-Arginine => L-Ornithine. L-Arginine + H2O <=> L-Ornithine + Urea (R00551, EC 3.5.3.1). Catalysed by arginase: rocF (I5818_00990).
N(omega)-Hydroxyarginine => Nitric oxide. 2 N(omega)-Hydroxyarginine + Reduced flavodoxin + 2 Oxygen <=> 2 L-Citrulline + 2 Nitric oxide + Oxidized flavodoxin + 2 H2O (R11713, EC 1.14.14.47). Catalysed by nitric-oxide synthase, bacterial: I5818_03190.
4-Guanidinobutanamide => 4-Guanidinobutanoate. 4-Guanidinobutanamide + H2O <=> 4-Guanidinobutanoate + Ammonia (R03180, EC 3.5.1.4). Catalysed by amidase: I5818_04570, I5818_12930, I5818_16775, I5818_23605.
L-Arginine => N(omega)-Hydroxyarginine. 2 L-Arginine + 2 Reduced flavodoxin + 2 Oxygen <=> 2 N(omega)-Hydroxyarginine + 2 Oxidized flavodoxin + 2 H2O (R11712, EC 1.14.14.47). Catalysed by nitric-oxide synthase, bacterial: I5818_03190.
4-Aminobutyraldehyde => 4-Aminobutanoate. 4-Aminobutyraldehyde + NADP+ + H2O <=> 4-Aminobutanoate + NADPH + H+ (R01986, EC 1.2.1.3). Catalysed by aldehyde dehydrogenase (NAD+): I5818_11200, I5818_12035, I5818_17975.
4-Aminobutyraldehyde => 4-Aminobutanoate. 4-Aminobutyraldehyde + NAD+ + H2O <=> 4-Aminobutanoate + NADH + H+ (R02549, EC 1.2.1.3). Catalysed by aldehyde dehydrogenase (NAD+): I5818_11200, I5818_12035, I5818_17975.
Putrescine => N-Acetylputrescine. Acetyl-CoA + Putrescine <=> CoA + N-Acetylputrescine (R01154, EC 2.3.1.57). Catalysed by diamine N-acetyltransferase: I5818_00855, I5818_18380, I5818_18635, I5818_21195, I5818_21415, speG (I5818_21580).
Putrescine => 4-Aminobutyraldehyde. Putrescine + Pyruvate <=> 4-Aminobutyraldehyde + L-Alanine (R08714, EC 2.6.1.113). Catalysed by putrescine---pyruvate transaminase: I5818_03880.
Creatinine <=> Creatine. Creatinine + H2O <=> Creatine (R01884, EC 3.5.2.10). Catalysed by creatinine amidohydrolase: I5818_03840.
Creatinine => N-Methylhydantoin. Creatinine + H2O <=> N-Methylhydantoin + Ammonia (R02922, EC 3.5.4.21). Catalysed by cytosine/creatinine deaminase: I5818_25375.
N-Methylhydantoin <=> N-Carbamoylsarcosine. ATP + N-Methylhydantoin + 2 H2O <=> ADP + Orthophosphate + N-Carbamoylsarcosine (R03187, EC 3.5.2.14). Catalysed by N-methylhydantoinase A: I5818_14910; N-methylhydantoinase B: I5818_14905.
L-Glutamate 5-semialdehyde => L-Glutamate. L-Glutamate 5-semialdehyde + NAD+ + H2O <=> L-Glutamate + NADH + H+ (R00245, EC 1.2.1.88). Catalysed by 1-pyrroline-5-carboxylate dehydrogenase: pruA.
(S)-1-Pyrroline-5-carboxylate => L-Glutamate. (S)-1-Pyrroline-5-carboxylate + NAD+ + 2 H2O <=> L-Glutamate + NADH + H+ (R00707, EC 1.2.1.88). Catalysed by 1-pyrroline-5-carboxylate dehydrogenase: pruA.
L-1-Pyrroline-3-hydroxy-5-carboxylate => Hydroxyproline. Hydroxyproline + NAD+ <=> L-1-Pyrroline-3-hydroxy-5-carboxylate + NADH + H+ (R03291, EC 1.5.1.2). Catalysed by pyrroline-5-carboxylate reductase: proC.
L-1-Pyrroline-3-hydroxy-5-carboxylate => Hydroxyproline. Hydroxyproline + NADP+ <=> L-1-Pyrroline-3-hydroxy-5-carboxylate + NADPH + H+ (R03293, EC 1.5.1.2). Catalysed by pyrroline-5-carboxylate reductase: proC.
L-4-Hydroxyglutamate semialdehyde => L-erythro-4-Hydroxyglutamate. L-erythro-4-Hydroxyglutamate + NADH + H+ <=> L-4-Hydroxyglutamate semialdehyde + NAD+ + H2O (R05051, EC 1.2.1.88). Catalysed by 1-pyrroline-5-carboxylate dehydrogenase: pruA.
L-erythro-4-Hydroxyglutamate => (4R)-4-Hydroxy-2-oxoglutarate. L-erythro-4-Hydroxyglutamate + 2-Oxoglutarate <=> (4R)-4-Hydroxy-2-oxoglutarate + L-Glutamate (R05052, EC 2.6.1.1). Catalysed by aspartate aminotransferase: I5818_10525.
L-erythro-4-Hydroxyglutamate => (4R)-4-Hydroxy-2-oxoglutarate. D-Aspartate + (4R)-4-Hydroxy-2-oxoglutarate <=> Oxaloacetate + L-erythro-4-Hydroxyglutamate (R05053, EC 2.6.1.21). Catalysed by D-alanine transaminase: dat (I5818_07820).
L-1-Pyrroline-3-hydroxy-5-carboxylate => L-erythro-4-Hydroxyglutamate. L-1-Pyrroline-3-hydroxy-5-carboxylate + NAD+ + 2 H2O <=> L-erythro-4-Hydroxyglutamate + NADH + H+ (R04444, EC 1.2.1.88). Catalysed by 1-pyrroline-5-carboxylate dehydrogenase: pruA.
L-1-Pyrroline-3-hydroxy-5-carboxylate => L-erythro-4-Hydroxyglutamate. L-1-Pyrroline-3-hydroxy-5-carboxylate + NADP+ + 2 H2O <=> L-erythro-4-Hydroxyglutamate + NADPH + H+ (R04445, EC 1.2.1.88). Catalysed by 1-pyrroline-5-carboxylate dehydrogenase: pruA.
Peptide => L-Proline. Peptide + H2O <=> L-Proline + Peptide (R00135, EC 3.4.11.5). Catalysed by proline iminopeptidase: I5818_04155, I5818_13140, I5818_13635, I5818_20195.

## Modules complete in this genome
Polyamine biosynthesis, arginine => agmatine => putrescine => spermidine (M00133)
Proline degradation, proline => glutamate (M00970)
Proline metabolism (M00972)
